MapMan bin: Redox homeostasis > thiol-based redox regulation > methionine sulfoxide reductase activities > methionine R-enantiomer sulfoxide reductase (MsrB)
Species: Solanum lycopersicum
Database: MapMan bin assignment (MapMan store resource 539)
Identifier: 10.4.4.2
Parent bin: Redox homeostasis > thiol-based redox regulation > methionine sulfoxide reductase activities

Genes assigned to this bin (4):
- LOC101252727 (peptide methionine sulfoxide reductase B5)
- LOC101265376 (peptide methionine sulfoxide reductase B5)
- LOC101266452 (peptide methionine sulfoxide reductase B5)
- Solyc07g062060
